Organism: Corvus brachyrhynchos. Proteins placed by automatic annotation (unreviewed entries).

Sub-pathway: creatine from L-arginine and glycine
Step 1 of 2: glycine amidinotransferase (EC 2.1.4.1). Genes: N302_16261 (A0A091F551)
  L-arginine + glycine = guanidinoacetate + L-ornithine [RHEA:13201]

Pathway: creatine biosynthesis (amine and polyamine biosynthesis) in Corvus brachyrhynchos.
